Histidine metabolism in Herpetosiphon aurantiacus (strain ATCC 23779 / DSM 785)
Subsystem of Path2Models BMID000000140310, a genome-scale metabolic model of Herpetosiphon aurantiacus (strain ATCC 23779 / DSM 785). It holds 19 reactions and 34 genes.
The model assigns no subsystems; reactions are grouped by the KEGG pathway of their KEGG reaction, so a group may be only a fragment of its pathway. Arrows are two-way because the pipeline did not curate directions.

reaction | equation | compartment | EC | gene rule | PMID
4-imidazolone-5-propanoate amidohydrolase | H(+) + H2O + 4-Imidazolone-5-propanoate <=> H(+) + N-formimidoyl-L-glutamate(1-) | intracellular | 3.5.2.7 | Haur_0607 or MetaCyc_GHYA_616_MONOMER | -
5-Formiminotetrahydrofolate:L-glutamate N-formiminotransferase | L-glutamate + 5-formimidoyltetrahydrofolate(2-) <=> N-formimidoyl-L-glutamate(1-) + (6S)-5,6,7,8-tetrahydrofolate | intracellular | 2.1.2.5, 4.3.1.4 | Haur_0263 or MetaCyc_GHYA_266_MONOMER | -
N-Formimino-L-glutamate formiminohydrolase | H2O + N-formimidoyl-L-glutamate(1-) <=> formamide + L-glutamate | intracellular | 3.5.3.8 | Haur_0263 or MetaCyc_GHYA_1252_MONOMER | -
5-Amino-2-oxopentanoate:2-oxoglutarate aminotransferase | 3-(imidazol-4-yl)-2-oxopropyl phosphate(2-) + L-glutamate <=> L-histidinol phosphate(1-) + 2-oxoglutarate | intracellular | 2.6.1.9 | Haur_4535 or MetaCyc_GHYA_4590_MONOMER | -
R00270 | H(+) + H2O + 4-oxoglutaramate <=> H(+) + NH4(+) + 2-oxoglutarate | intracellular | - | - | -
L-histidine ammonia-lyase (urocanate-forming) | NH4(+) + trans-urocanate <=> L-histidine zwitterion | intracellular | 4.3.1.3 | Haur_4629 or MetaCyc_GHYA_1912_MONOMER or MetaCyc_GHYA_2434_MONOMER or MetaCyc_GHYA_4686_MONOMER | -
L-histidinal:NAD+ oxidoreductase | H2O + L-histidinal + NAD(+) <=> 2 H(+) + NADH(2-) + L-histidine zwitterion | intracellular | 1.1.1.23 | Haur_2013 or MetaCyc_GHYA_2042_MONOMER | -
S-adenosyl-L-methionine:L-histidine N-methyltransferase | H(+) + S-adenosyl-L-homocysteine + N(pros)-methyl-L-histidine <=> L-histidine zwitterion + S-adenosyl-L-methionine | intracellular | 2.1.1.- | Haur_0615 | -
Imidazole acetaldehyde:NAD+ oxidoreductase | 2 H(+) + NADH(2-) + imidazole-4-acetate <=> imidazole-4-acetaldehyde + H2O + NAD(+) | intracellular | 1.2.1.3 | Haur_1159 or Haur_2524 or Haur_3788 or Haur_3794 or Haur_3867 | -
L-Histidinol:NAD+ oxidoreductase | H(+) + NADH(2-) + L-histidinal <=> L-histidinol(1+) + NAD(+) | intracellular | 1.1.1.23 | Haur_2013 or MetaCyc_GHYA_2042_MONOMER | -
L-Histidinol-phosphate phosphohydrolase | L-histidinol(1+) + phosphate <=> L-histidinol phosphate(1-) + H2O | intracellular | 3.1.3.15 | MetaCyc_GHYA_241_MONOMER | -
R04558 | H(+) + D-erythro-1-(imidazol-4-yl)glycerol 3-phosphate(2-) + 5-amino-1-(5-phospho-D-ribosyl)imidazole-4-carboxamide(2-) + L-glutamate <=> 5-[(5-phospho-1-deoxy-D-ribulos-1-ylimino)methylamino]-1-(5-phospho-D-ribosyl)imidazole-4-carboxamide + L-glutamine zwitterion | intracellular | 2.4.2.-, 4.1.3.- | Haur_0158 or Haur_0155 or MetaCyc_GHYA_158_MONOMER or MetaCyc_GHYA_161_MONOMER | -
N-(5'-Phospho-D-ribosylformimino)-5-amino-1- (5''-phospho-D-ribosyl)-4-imidazolecarboxamide ketol-isomerase | 1-(5-phospho-D-ribosyl)-5-[(5-phospho-D-ribosylamino)methylideneamino]imidazole-4-carboxamide(4-) <=> 5-[(5-phospho-1-deoxy-D-ribulos-1-ylimino)methylamino]-1-(5-phospho-D-ribosyl)imidazole-4-carboxamide | intracellular | 5.3.1.16 | Haur_0156 or MetaCyc_GHYA_159_MONOMER | -
4,5-Dihydro-4-oxo-5-imidazolepropanoate hydro-lyase | H(+) + 4-Imidazolone-5-propanoate <=> H(+) + H2O + trans-urocanate | intracellular | 4.2.1.49 | Haur_0629 or MetaCyc_GHYA_638_MONOMER | -
1-(5-phospho-D-ribosyl)-ATP:diphosphate phospho-alpha-D-ribosyl-transferase | ATP + 5-phosphoribosyl diphosphate <=> diphosphate(3-) + 1-(5-phospho-D-ribosyl)-ATP | intracellular | 2.4.2.17 | Haur_2634 or MetaCyc_GHYA_2662_MONOMER | -
Phosphoribosyl-ATP pyrophosphohydrolase | H(+) + diphosphate(3-) + 1-(5-phosphoribosyl)-5'-AMP <=> 1-(5-phospho-D-ribosyl)-ATP + H2O | intracellular | 3.6.1.31 | Haur_2745 or MetaCyc_GHYA_2776_MONOMER | -
D-erythro-1-(Imidazol-4-yl)glycerol 3-phosphate hydro-lyase | 3-(imidazol-4-yl)-2-oxopropyl phosphate(2-) + H2O <=> D-erythro-1-(imidazol-4-yl)glycerol 3-phosphate(2-) | intracellular | 4.2.1.19 | Haur_4667 or MetaCyc_GHYA_4724_MONOMER | -
1-(5-phospho-D-ribosyl)-AMP 1,6-hydrolase | 1-(5-phospho-D-ribosyl)-5-[(5-phospho-D-ribosylamino)methylideneamino]imidazole-4-carboxamide(4-) <=> 1-(5-phosphoribosyl)-5'-AMP + H2O | intracellular | 3.5.4.19 | Haur_2745 or MetaCyc_GHYA_2776_MONOMER | -
R04282 | H(+) + H2O + 4-Imidazolone-5-propanoate <=> H(+) + formyl-isoglutamine | intracellular | - | - | -

Genes: Haur_0263, MetaCyc_GHYA_266_MONOMER, Haur_0607, MetaCyc_GHYA_616_MONOMER, Haur_0629, MetaCyc_GHYA_638_MONOMER, Haur_4629, MetaCyc_GHYA_1912_MONOMER, MetaCyc_GHYA_2434_MONOMER, MetaCyc_GHYA_4686_MONOMER, Haur_1159, Haur_2524, Haur_3788, Haur_3794, Haur_3867, Haur_2634, MetaCyc_GHYA_2662_MONOMER, Haur_2013, MetaCyc_GHYA_2042_MONOMER, Haur_4535, MetaCyc_GHYA_4590_MONOMER, Haur_4667, MetaCyc_GHYA_4724_MONOMER, Haur_0156, MetaCyc_GHYA_159_MONOMER, Haur_2745, MetaCyc_GHYA_2776_MONOMER, Haur_0158, Haur_0155, MetaCyc_GHYA_158_MONOMER, MetaCyc_GHYA_161_MONOMER, Haur_0615, MetaCyc_GHYA_1252_MONOMER, MetaCyc_GHYA_241_MONOMER